Tp57577_TGAC_v2_gene4889 targets
Trifolium pratense, PlantRegMap

Method: promoter scan with the factor's binding motif, no further support

Genes with the motif in their promoter (681):
Tp57577_TGAC_v2_gene4481 Tp57577_TGAC_v2_gene3233 Tp57577_TGAC_v2_gene35157 Tp57577_TGAC_v2_gene15278 Tp57577_TGAC_v2_gene12005 Tp57577_TGAC_v2_gene3294 Tp57577_TGAC_v2_gene17740 Tp57577_TGAC_v2_gene25259 Tp57577_TGAC_v2_gene4896 Tp57577_TGAC_v2_gene13351 Tp57577_TGAC_v2_gene5139 Tp57577_TGAC_v2_gene8881 Tp57577_TGAC_v2_gene30062 Tp57577_TGAC_v2_gene29384 Tp57577_TGAC_v2_gene18703 Tp57577_TGAC_v2_gene9900 Tp57577_TGAC_v2_gene14314 Tp57577_TGAC_v2_gene26822 Tp57577_TGAC_v2_gene36096 Tp57577_TGAC_v2_gene23167 Tp57577_TGAC_v2_gene23590 Tp57577_TGAC_v2_gene14461 Tp57577_TGAC_v2_gene4213 Tp57577_TGAC_v2_gene105 Tp57577_TGAC_v2_gene38025
Tp57577_TGAC_v2_gene4602 Tp57577_TGAC_v2_gene19537 Tp57577_TGAC_v2_gene2345 Tp57577_TGAC_v2_gene36488 Tp57577_TGAC_v2_gene21155 Tp57577_TGAC_v2_gene17513 Tp57577_TGAC_v2_gene32305 Tp57577_TGAC_v2_gene18636 Tp57577_TGAC_v2_gene8070 Tp57577_TGAC_v2_gene8471 Tp57577_TGAC_v2_gene28212 Tp57577_TGAC_v2_gene2863 Tp57577_TGAC_v2_gene11821 Tp57577_TGAC_v2_gene5519 Tp57577_TGAC_v2_gene12473 Tp57577_TGAC_v2_gene13056 Tp57577_TGAC_v2_gene24150 Tp57577_TGAC_v2_gene29315 Tp57577_TGAC_v2_gene25330 Tp57577_TGAC_v2_gene36868 Tp57577_TGAC_v2_gene6787 Tp57577_TGAC_v2_gene1942 Tp57577_TGAC_v2_gene17365 Tp57577_TGAC_v2_gene27147 Tp57577_TGAC_v2_gene13670
Tp57577_TGAC_v2_gene33608 Tp57577_TGAC_v2_gene13713 Tp57577_TGAC_v2_gene10856 Tp57577_TGAC_v2_gene27081 Tp57577_TGAC_v2_gene1103 Tp57577_TGAC_v2_gene38341 Tp57577_TGAC_v2_gene25287 Tp57577_TGAC_v2_gene13774 Tp57577_TGAC_v2_gene27319 Tp57577_TGAC_v2_gene10535 Tp57577_TGAC_v2_gene14330 Tp57577_TGAC_v2_gene10072 Tp57577_TGAC_v2_gene7505 Tp57577_TGAC_v2_gene36971 Tp57577_TGAC_v2_gene10998 Tp57577_TGAC_v2_gene16794 Tp57577_TGAC_v2_gene35544 Tp57577_TGAC_v2_gene5736 Tp57577_TGAC_v2_gene39560 Tp57577_TGAC_v2_gene17279 Tp57577_TGAC_v2_gene2245 Tp57577_TGAC_v2_gene19724 Tp57577_TGAC_v2_gene21069 Tp57577_TGAC_v2_gene9603 Tp57577_TGAC_v2_gene8549
Tp57577_TGAC_v2_gene11093 Tp57577_TGAC_v2_gene13415 Tp57577_TGAC_v2_gene19451 Tp57577_TGAC_v2_gene12145 Tp57577_TGAC_v2_gene10421 Tp57577_TGAC_v2_gene11602 Tp57577_TGAC_v2_gene14857 Tp57577_TGAC_v2_gene15625 Tp57577_TGAC_v2_gene16999 Tp57577_TGAC_v2_gene5914 Tp57577_TGAC_v2_gene2818 Tp57577_TGAC_v2_gene3664 Tp57577_TGAC_v2_gene32284 Tp57577_TGAC_v2_gene23508 Tp57577_TGAC_v2_gene34282 Tp57577_TGAC_v2_gene19589 Tp57577_TGAC_v2_gene6016 Tp57577_TGAC_v2_gene21331 Tp57577_TGAC_v2_gene39840 Tp57577_TGAC_v2_gene10313 Tp57577_TGAC_v2_gene24953 Tp57577_TGAC_v2_gene12265 Tp57577_TGAC_v2_gene32022 Tp57577_TGAC_v2_gene23773 Tp57577_TGAC_v2_gene34587
Tp57577_TGAC_v2_gene31118 Tp57577_TGAC_v2_gene13061 Tp57577_TGAC_v2_gene2021 Tp57577_TGAC_v2_gene1250 Tp57577_TGAC_v2_gene32689 Tp57577_TGAC_v2_gene27957 Tp57577_TGAC_v2_gene25280 Tp57577_TGAC_v2_gene38967 Tp57577_TGAC_v2_gene39350 Tp57577_TGAC_v2_gene19992 Tp57577_TGAC_v2_gene21005 Tp57577_TGAC_v2_gene25445 Tp57577_TGAC_v2_gene14174 Tp57577_TGAC_v2_gene30643 Tp57577_TGAC_v2_gene7210 Tp57577_TGAC_v2_gene37505 Tp57577_TGAC_v2_gene1228 Tp57577_TGAC_v2_gene11646 Tp57577_TGAC_v2_gene15546 Tp57577_TGAC_v2_gene36344 Tp57577_TGAC_v2_gene1114 Tp57577_TGAC_v2_gene11153 Tp57577_TGAC_v2_gene16163 Tp57577_TGAC_v2_gene9983 Tp57577_TGAC_v2_gene2358
Tp57577_TGAC_v2_gene11804 Tp57577_TGAC_v2_gene2404 Tp57577_TGAC_v2_gene4333 Tp57577_TGAC_v2_gene34091 Tp57577_TGAC_v2_gene36390 Tp57577_TGAC_v2_gene18672 Tp57577_TGAC_v2_gene33713 Tp57577_TGAC_v2_gene3027 Tp57577_TGAC_v2_gene34765 Tp57577_TGAC_v2_gene32839 Tp57577_TGAC_v2_gene24473 Tp57577_TGAC_v2_gene19603 Tp57577_TGAC_v2_gene30070 Tp57577_TGAC_v2_gene3432 Tp57577_TGAC_v2_gene22802 Tp57577_TGAC_v2_gene11162 Tp57577_TGAC_v2_gene32835 Tp57577_TGAC_v2_gene20341 Tp57577_TGAC_v2_gene18991 Tp57577_TGAC_v2_gene36656 Tp57577_TGAC_v2_gene23325 Tp57577_TGAC_v2_gene20684 Tp57577_TGAC_v2_gene26010 Tp57577_TGAC_v2_gene26797 Tp57577_TGAC_v2_gene29210
Tp57577_TGAC_v2_gene18236 Tp57577_TGAC_v2_gene35694 Tp57577_TGAC_v2_gene25475 Tp57577_TGAC_v2_gene1899 Tp57577_TGAC_v2_gene6833 Tp57577_TGAC_v2_gene10764 Tp57577_TGAC_v2_gene28168 Tp57577_TGAC_v2_gene19805 Tp57577_TGAC_v2_gene24003 Tp57577_TGAC_v2_gene12767 Tp57577_TGAC_v2_gene1371 Tp57577_TGAC_v2_gene23224 Tp57577_TGAC_v2_gene31765 Tp57577_TGAC_v2_gene15604 Tp57577_TGAC_v2_gene23307 Tp57577_TGAC_v2_gene9597 Tp57577_TGAC_v2_gene27103 Tp57577_TGAC_v2_gene24938 Tp57577_TGAC_v2_gene5549 Tp57577_TGAC_v2_gene8704 Tp57577_TGAC_v2_gene24623 Tp57577_TGAC_v2_gene9558 Tp57577_TGAC_v2_gene748 Tp57577_TGAC_v2_gene20281 Tp57577_TGAC_v2_gene19520
Tp57577_TGAC_v2_gene4467 Tp57577_TGAC_v2_gene15765 Tp57577_TGAC_v2_gene8263 Tp57577_TGAC_v2_gene37914 Tp57577_TGAC_v2_gene6054 Tp57577_TGAC_v2_gene29871 Tp57577_TGAC_v2_gene13822 Tp57577_TGAC_v2_gene13877 Tp57577_TGAC_v2_gene29260 Tp57577_TGAC_v2_gene3696 Tp57577_TGAC_v2_gene6707 Tp57577_TGAC_v2_gene19569 Tp57577_TGAC_v2_gene4167 Tp57577_TGAC_v2_gene272 Tp57577_TGAC_v2_gene7481 Tp57577_TGAC_v2_gene24465 Tp57577_TGAC_v2_gene38823 Tp57577_TGAC_v2_gene21470 Tp57577_TGAC_v2_gene40445 Tp57577_TGAC_v2_gene36393 Tp57577_TGAC_v2_gene31107 Tp57577_TGAC_v2_gene1373 Tp57577_TGAC_v2_gene32045 Tp57577_TGAC_v2_gene38551 Tp57577_TGAC_v2_gene24021
Tp57577_TGAC_v2_gene30131 Tp57577_TGAC_v2_gene8097 Tp57577_TGAC_v2_gene7708 Tp57577_TGAC_v2_gene21530 Tp57577_TGAC_v2_gene27900 Tp57577_TGAC_v2_gene4907 Tp57577_TGAC_v2_gene26500 Tp57577_TGAC_v2_gene32655 Tp57577_TGAC_v2_gene31640 Tp57577_TGAC_v2_gene26391 Tp57577_TGAC_v2_gene3488 Tp57577_TGAC_v2_gene19432 Tp57577_TGAC_v2_gene31003 Tp57577_TGAC_v2_gene7409 Tp57577_TGAC_v2_gene17117 Tp57577_TGAC_v2_gene20657 Tp57577_TGAC_v2_gene3335 Tp57577_TGAC_v2_gene31019 Tp57577_TGAC_v2_gene11416 Tp57577_TGAC_v2_gene29382 Tp57577_TGAC_v2_gene34697 Tp57577_TGAC_v2_gene37547 Tp57577_TGAC_v2_gene2339 Tp57577_TGAC_v2_gene12998 Tp57577_TGAC_v2_gene40266
Tp57577_TGAC_v2_gene36543 Tp57577_TGAC_v2_gene3240 Tp57577_TGAC_v2_gene17649 Tp57577_TGAC_v2_gene18036 Tp57577_TGAC_v2_gene5973 Tp57577_TGAC_v2_gene38676 Tp57577_TGAC_v2_gene10365 Tp57577_TGAC_v2_gene19297 Tp57577_TGAC_v2_gene29105 Tp57577_TGAC_v2_gene3255 Tp57577_TGAC_v2_gene10790 Tp57577_TGAC_v2_gene26921 Tp57577_TGAC_v2_gene27396 Tp57577_TGAC_v2_gene1408 Tp57577_TGAC_v2_gene27264 Tp57577_TGAC_v2_gene19380 Tp57577_TGAC_v2_gene8542 Tp57577_TGAC_v2_gene27879 Tp57577_TGAC_v2_gene5842 Tp57577_TGAC_v2_gene12136 Tp57577_TGAC_v2_gene20149 Tp57577_TGAC_v2_gene16156 Tp57577_TGAC_v2_gene11815 Tp57577_TGAC_v2_gene31037 Tp57577_TGAC_v2_gene3815
Tp57577_TGAC_v2_gene16407 Tp57577_TGAC_v2_gene8749 Tp57577_TGAC_v2_gene22221 Tp57577_TGAC_v2_gene7151 Tp57577_TGAC_v2_gene14272 Tp57577_TGAC_v2_gene17560 Tp57577_TGAC_v2_gene3132 Tp57577_TGAC_v2_gene27183 Tp57577_TGAC_v2_gene4160 Tp57577_TGAC_v2_gene16667 Tp57577_TGAC_v2_gene14336 Tp57577_TGAC_v2_gene13083 Tp57577_TGAC_v2_gene37159 Tp57577_TGAC_v2_gene40682 Tp57577_TGAC_v2_gene23883 Tp57577_TGAC_v2_gene8911 Tp57577_TGAC_v2_gene23662 Tp57577_TGAC_v2_gene7791 Tp57577_TGAC_v2_gene15173 Tp57577_TGAC_v2_gene20004 Tp57577_TGAC_v2_gene20476 Tp57577_TGAC_v2_gene10324 Tp57577_TGAC_v2_gene27951 Tp57577_TGAC_v2_gene18865 Tp57577_TGAC_v2_gene3625
Tp57577_TGAC_v2_gene36608 Tp57577_TGAC_v2_gene10721 Tp57577_TGAC_v2_gene32490 Tp57577_TGAC_v2_gene22954 Tp57577_TGAC_v2_gene14608 Tp57577_TGAC_v2_gene30687 Tp57577_TGAC_v2_gene640 Tp57577_TGAC_v2_gene16438 Tp57577_TGAC_v2_gene8087 Tp57577_TGAC_v2_gene17100 Tp57577_TGAC_v2_gene15247 Tp57577_TGAC_v2_gene25698 Tp57577_TGAC_v2_gene1509 Tp57577_TGAC_v2_gene38273 Tp57577_TGAC_v2_gene29740 Tp57577_TGAC_v2_gene10408 Tp57577_TGAC_v2_gene35511 Tp57577_TGAC_v2_gene40749 Tp57577_TGAC_v2_gene16455 Tp57577_TGAC_v2_gene20278 Tp57577_TGAC_v2_gene14467 Tp57577_TGAC_v2_gene34552 Tp57577_TGAC_v2_gene8980 Tp57577_TGAC_v2_gene5491 Tp57577_TGAC_v2_gene19925
Tp57577_TGAC_v2_gene3603 Tp57577_TGAC_v2_gene34803 Tp57577_TGAC_v2_gene20866 Tp57577_TGAC_v2_gene5059 Tp57577_TGAC_v2_gene29702 Tp57577_TGAC_v2_gene37761 Tp57577_TGAC_v2_gene9179 Tp57577_TGAC_v2_gene36385 Tp57577_TGAC_v2_gene17098 Tp57577_TGAC_v2_gene17177 Tp57577_TGAC_v2_gene2154 Tp57577_TGAC_v2_gene14091 Tp57577_TGAC_v2_gene30733 Tp57577_TGAC_v2_gene5594 Tp57577_TGAC_v2_gene32401 Tp57577_TGAC_v2_gene7604 Tp57577_TGAC_v2_gene1896 Tp57577_TGAC_v2_gene37533 Tp57577_TGAC_v2_gene7397 Tp57577_TGAC_v2_gene38032 Tp57577_TGAC_v2_gene673 Tp57577_TGAC_v2_gene25492 Tp57577_TGAC_v2_gene26076 Tp57577_TGAC_v2_gene19952 Tp57577_TGAC_v2_gene19016
Tp57577_TGAC_v2_gene21363 Tp57577_TGAC_v2_gene35110 Tp57577_TGAC_v2_gene10371 Tp57577_TGAC_v2_gene36418 Tp57577_TGAC_v2_gene29975 Tp57577_TGAC_v2_gene16213 Tp57577_TGAC_v2_gene1204 Tp57577_TGAC_v2_gene5969 Tp57577_TGAC_v2_gene15110 Tp57577_TGAC_v2_gene19119 Tp57577_TGAC_v2_gene1544 Tp57577_TGAC_v2_gene16980 Tp57577_TGAC_v2_gene27667 Tp57577_TGAC_v2_gene10674 Tp57577_TGAC_v2_gene5037 Tp57577_TGAC_v2_gene30671 Tp57577_TGAC_v2_gene32567 Tp57577_TGAC_v2_gene17355 Tp57577_TGAC_v2_gene4994 Tp57577_TGAC_v2_gene1133 Tp57577_TGAC_v2_gene30082 Tp57577_TGAC_v2_gene3096 Tp57577_TGAC_v2_gene33777 Tp57577_TGAC_v2_gene1344 Tp57577_TGAC_v2_gene40865
Tp57577_TGAC_v2_gene1256 Tp57577_TGAC_v2_gene14151 Tp57577_TGAC_v2_gene5505 Tp57577_TGAC_v2_gene38640 Tp57577_TGAC_v2_gene5517 Tp57577_TGAC_v2_gene7685 Tp57577_TGAC_v2_gene20498 Tp57577_TGAC_v2_gene4949 Tp57577_TGAC_v2_gene33506 Tp57577_TGAC_v2_gene34732 Tp57577_TGAC_v2_gene20020 Tp57577_TGAC_v2_gene37796 Tp57577_TGAC_v2_gene18506 Tp57577_TGAC_v2_gene40575 Tp57577_TGAC_v2_gene13910 Tp57577_TGAC_v2_gene32921 Tp57577_TGAC_v2_gene35231 Tp57577_TGAC_v2_gene5338 Tp57577_TGAC_v2_gene32584 Tp57577_TGAC_v2_gene9942 Tp57577_TGAC_v2_gene27430 Tp57577_TGAC_v2_gene19052 Tp57577_TGAC_v2_gene28201 Tp57577_TGAC_v2_gene24518 Tp57577_TGAC_v2_gene8611
Tp57577_TGAC_v2_gene25987 Tp57577_TGAC_v2_gene29137 Tp57577_TGAC_v2_gene20678 Tp57577_TGAC_v2_gene34617 Tp57577_TGAC_v2_gene1014 Tp57577_TGAC_v2_gene2175 Tp57577_TGAC_v2_gene13878 Tp57577_TGAC_v2_gene4223 Tp57577_TGAC_v2_gene36258 Tp57577_TGAC_v2_gene38797 Tp57577_TGAC_v2_gene26628 Tp57577_TGAC_v2_gene19786 Tp57577_TGAC_v2_gene13608 Tp57577_TGAC_v2_gene20572 Tp57577_TGAC_v2_gene25072 Tp57577_TGAC_v2_gene10110 Tp57577_TGAC_v2_gene7118 Tp57577_TGAC_v2_gene28589 Tp57577_TGAC_v2_gene16065 Tp57577_TGAC_v2_gene38484 Tp57577_TGAC_v2_gene37638 Tp57577_TGAC_v2_gene5609 Tp57577_TGAC_v2_gene3839 Tp57577_TGAC_v2_gene23450 Tp57577_TGAC_v2_gene19854
Tp57577_TGAC_v2_gene23265 Tp57577_TGAC_v2_gene13008 Tp57577_TGAC_v2_gene22073 Tp57577_TGAC_v2_gene37580 Tp57577_TGAC_v2_gene34047 Tp57577_TGAC_v2_gene34549 Tp57577_TGAC_v2_gene39532 Tp57577_TGAC_v2_gene19692 Tp57577_TGAC_v2_gene15941 Tp57577_TGAC_v2_gene31823 Tp57577_TGAC_v2_gene30567 Tp57577_TGAC_v2_gene17508 Tp57577_TGAC_v2_gene7798 Tp57577_TGAC_v2_gene19236 Tp57577_TGAC_v2_gene32041 Tp57577_TGAC_v2_gene26381 Tp57577_TGAC_v2_gene36428 Tp57577_TGAC_v2_gene6864 Tp57577_TGAC_v2_gene8815 Tp57577_TGAC_v2_gene29887 Tp57577_TGAC_v2_gene37951 Tp57577_TGAC_v2_gene9170 Tp57577_TGAC_v2_gene34546 Tp57577_TGAC_v2_gene27260 Tp57577_TGAC_v2_gene1696
Tp57577_TGAC_v2_gene34838 Tp57577_TGAC_v2_gene31318 Tp57577_TGAC_v2_gene30169 Tp57577_TGAC_v2_gene7174 Tp57577_TGAC_v2_gene35844 Tp57577_TGAC_v2_gene5489 Tp57577_TGAC_v2_gene3654 Tp57577_TGAC_v2_gene35096 Tp57577_TGAC_v2_gene38166 Tp57577_TGAC_v2_gene8327 Tp57577_TGAC_v2_gene1856 Tp57577_TGAC_v2_gene1263 Tp57577_TGAC_v2_gene37314 Tp57577_TGAC_v2_gene17499 Tp57577_TGAC_v2_gene10476 Tp57577_TGAC_v2_gene32843 Tp57577_TGAC_v2_gene8706 Tp57577_TGAC_v2_gene12025 Tp57577_TGAC_v2_gene35740 Tp57577_TGAC_v2_gene31202 Tp57577_TGAC_v2_gene2720 Tp57577_TGAC_v2_gene6386 Tp57577_TGAC_v2_gene2895 Tp57577_TGAC_v2_gene40119 Tp57577_TGAC_v2_gene1279
Tp57577_TGAC_v2_gene26115 Tp57577_TGAC_v2_gene23633 Tp57577_TGAC_v2_gene20729 Tp57577_TGAC_v2_gene32654 Tp57577_TGAC_v2_gene29560 Tp57577_TGAC_v2_gene12311 Tp57577_TGAC_v2_gene23391 Tp57577_TGAC_v2_gene10185 Tp57577_TGAC_v2_gene26457 Tp57577_TGAC_v2_gene10145 Tp57577_TGAC_v2_gene8626 Tp57577_TGAC_v2_gene18491 Tp57577_TGAC_v2_gene32790 Tp57577_TGAC_v2_gene1622 Tp57577_TGAC_v2_gene37018 Tp57577_TGAC_v2_gene9584 Tp57577_TGAC_v2_gene37830 Tp57577_TGAC_v2_gene19150 Tp57577_TGAC_v2_gene32172 Tp57577_TGAC_v2_gene21140 Tp57577_TGAC_v2_gene20250 Tp57577_TGAC_v2_gene7785 Tp57577_TGAC_v2_gene34178 Tp57577_TGAC_v2_gene38090 Tp57577_TGAC_v2_gene6259
Tp57577_TGAC_v2_gene28235 Tp57577_TGAC_v2_gene6551 Tp57577_TGAC_v2_gene24478 Tp57577_TGAC_v2_gene34265 Tp57577_TGAC_v2_gene18386 Tp57577_TGAC_v2_gene12369 Tp57577_TGAC_v2_gene2094 Tp57577_TGAC_v2_gene28356 Tp57577_TGAC_v2_gene20956 Tp57577_TGAC_v2_gene17952 Tp57577_TGAC_v2_gene37777 Tp57577_TGAC_v2_gene27942 Tp57577_TGAC_v2_gene32722 Tp57577_TGAC_v2_gene30732 Tp57577_TGAC_v2_gene29151 Tp57577_TGAC_v2_gene16792 Tp57577_TGAC_v2_gene8285 Tp57577_TGAC_v2_gene5263 Tp57577_TGAC_v2_gene18968 Tp57577_TGAC_v2_gene35249 Tp57577_TGAC_v2_gene22789 Tp57577_TGAC_v2_gene25317 Tp57577_TGAC_v2_gene27113 Tp57577_TGAC_v2_gene21812 Tp57577_TGAC_v2_gene4862
Tp57577_TGAC_v2_gene35860 Tp57577_TGAC_v2_gene735 Tp57577_TGAC_v2_gene37494 Tp57577_TGAC_v2_gene13953 Tp57577_TGAC_v2_gene31650 Tp57577_TGAC_v2_gene31144 Tp57577_TGAC_v2_gene25722 Tp57577_TGAC_v2_gene2417 Tp57577_TGAC_v2_gene10012 Tp57577_TGAC_v2_gene19455 Tp57577_TGAC_v2_gene33062 Tp57577_TGAC_v2_gene22820 Tp57577_TGAC_v2_gene24501 Tp57577_TGAC_v2_gene32744 Tp57577_TGAC_v2_gene24331 Tp57577_TGAC_v2_gene7391 Tp57577_TGAC_v2_gene34010 Tp57577_TGAC_v2_gene15592 Tp57577_TGAC_v2_gene18077 Tp57577_TGAC_v2_gene8050 Tp57577_TGAC_v2_gene32868 Tp57577_TGAC_v2_gene18646 Tp57577_TGAC_v2_gene9838 Tp57577_TGAC_v2_gene33460 Tp57577_TGAC_v2_gene23749
Tp57577_TGAC_v2_gene28284 Tp57577_TGAC_v2_gene13619 Tp57577_TGAC_v2_gene2593 Tp57577_TGAC_v2_gene35763 Tp57577_TGAC_v2_gene2716 Tp57577_TGAC_v2_gene28385 Tp57577_TGAC_v2_gene11869 Tp57577_TGAC_v2_gene11347 Tp57577_TGAC_v2_gene1645 Tp57577_TGAC_v2_gene12165 Tp57577_TGAC_v2_gene19050 Tp57577_TGAC_v2_gene27954 Tp57577_TGAC_v2_gene7784 Tp57577_TGAC_v2_gene21247 Tp57577_TGAC_v2_gene35563 Tp57577_TGAC_v2_gene25038 Tp57577_TGAC_v2_gene23467 Tp57577_TGAC_v2_gene31041 Tp57577_TGAC_v2_gene18998 Tp57577_TGAC_v2_gene5525 Tp57577_TGAC_v2_gene33523 Tp57577_TGAC_v2_gene39238 Tp57577_TGAC_v2_gene17820 Tp57577_TGAC_v2_gene14885 Tp57577_TGAC_v2_gene9498
Tp57577_TGAC_v2_gene11268 Tp57577_TGAC_v2_gene38099 Tp57577_TGAC_v2_gene3458 Tp57577_TGAC_v2_gene11684 Tp57577_TGAC_v2_gene28762 Tp57577_TGAC_v2_gene36890 Tp57577_TGAC_v2_gene38801 Tp57577_TGAC_v2_gene16617 Tp57577_TGAC_v2_gene10676 Tp57577_TGAC_v2_gene6162 Tp57577_TGAC_v2_gene26468 Tp57577_TGAC_v2_gene19467 Tp57577_TGAC_v2_gene10668 Tp57577_TGAC_v2_gene52 Tp57577_TGAC_v2_gene21402 Tp57577_TGAC_v2_gene2704 Tp57577_TGAC_v2_gene30272 Tp57577_TGAC_v2_gene40471 Tp57577_TGAC_v2_gene1611 Tp57577_TGAC_v2_gene36209 Tp57577_TGAC_v2_gene11491 Tp57577_TGAC_v2_gene14896 Tp57577_TGAC_v2_gene28297 Tp57577_TGAC_v2_gene17123 Tp57577_TGAC_v2_gene11363
Tp57577_TGAC_v2_gene15542 Tp57577_TGAC_v2_gene20046 Tp57577_TGAC_v2_gene12444 Tp57577_TGAC_v2_gene25360 Tp57577_TGAC_v2_gene12699 Tp57577_TGAC_v2_gene17002 Tp57577_TGAC_v2_gene22141 Tp57577_TGAC_v2_gene31884 Tp57577_TGAC_v2_gene5148 Tp57577_TGAC_v2_gene13296 Tp57577_TGAC_v2_gene19545 Tp57577_TGAC_v2_gene6752 Tp57577_TGAC_v2_gene13316 Tp57577_TGAC_v2_gene18413 Tp57577_TGAC_v2_gene38280 Tp57577_TGAC_v2_gene3030 Tp57577_TGAC_v2_gene40353 Tp57577_TGAC_v2_gene31774 Tp57577_TGAC_v2_gene22462 Tp57577_TGAC_v2_gene38639 Tp57577_TGAC_v2_gene4750 Tp57577_TGAC_v2_gene3756 Tp57577_TGAC_v2_gene26063 Tp57577_TGAC_v2_gene24749 Tp57577_TGAC_v2_gene17286
Tp57577_TGAC_v2_gene18084 Tp57577_TGAC_v2_gene24612 Tp57577_TGAC_v2_gene13511 Tp57577_TGAC_v2_gene32295 Tp57577_TGAC_v2_gene17285 Tp57577_TGAC_v2_gene12129 Tp57577_TGAC_v2_gene27299 Tp57577_TGAC_v2_gene39983 Tp57577_TGAC_v2_gene3391 Tp57577_TGAC_v2_gene36926 Tp57577_TGAC_v2_gene23179 Tp57577_TGAC_v2_gene19608 Tp57577_TGAC_v2_gene6460 Tp57577_TGAC_v2_gene15811 Tp57577_TGAC_v2_gene30056 Tp57577_TGAC_v2_gene5398 Tp57577_TGAC_v2_gene32755 Tp57577_TGAC_v2_gene15510 Tp57577_TGAC_v2_gene2119 Tp57577_TGAC_v2_gene30875 Tp57577_TGAC_v2_gene28553 Tp57577_TGAC_v2_gene37470 Tp57577_TGAC_v2_gene2222 Tp57577_TGAC_v2_gene5209 Tp57577_TGAC_v2_gene3922
Tp57577_TGAC_v2_gene27400 Tp57577_TGAC_v2_gene8827 Tp57577_TGAC_v2_gene25375 Tp57577_TGAC_v2_gene17000 Tp57577_TGAC_v2_gene29999 Tp57577_TGAC_v2_gene28300 Tp57577_TGAC_v2_gene2523 Tp57577_TGAC_v2_gene20214 Tp57577_TGAC_v2_gene33533 Tp57577_TGAC_v2_gene32624 Tp57577_TGAC_v2_gene4966 Tp57577_TGAC_v2_gene32715 Tp57577_TGAC_v2_gene22542 Tp57577_TGAC_v2_gene18886 Tp57577_TGAC_v2_gene13492 Tp57577_TGAC_v2_gene9134 Tp57577_TGAC_v2_gene30617 Tp57577_TGAC_v2_gene27818 Tp57577_TGAC_v2_gene23190 Tp57577_TGAC_v2_gene38830 Tp57577_TGAC_v2_gene6458 Tp57577_TGAC_v2_gene14085 Tp57577_TGAC_v2_gene15060 Tp57577_TGAC_v2_gene14809 Tp57577_TGAC_v2_gene22276
Tp57577_TGAC_v2_gene14791 Tp57577_TGAC_v2_gene18067 Tp57577_TGAC_v2_gene16681 Tp57577_TGAC_v2_gene8182 Tp57577_TGAC_v2_gene14089 Tp57577_TGAC_v2_gene9224 Tp57577_TGAC_v2_gene39931 Tp57577_TGAC_v2_gene15710 Tp57577_TGAC_v2_gene1648 Tp57577_TGAC_v2_gene11480 Tp57577_TGAC_v2_gene18815 Tp57577_TGAC_v2_gene40440 Tp57577_TGAC_v2_gene14420 Tp57577_TGAC_v2_gene6755 Tp57577_TGAC_v2_gene28556 Tp57577_TGAC_v2_gene19927 Tp57577_TGAC_v2_gene30599 Tp57577_TGAC_v2_gene14241 Tp57577_TGAC_v2_gene28847 Tp57577_TGAC_v2_gene32164 Tp57577_TGAC_v2_gene1692 Tp57577_TGAC_v2_gene2369 Tp57577_TGAC_v2_gene2596 Tp57577_TGAC_v2_gene29051 Tp57577_TGAC_v2_gene38767
Tp57577_TGAC_v2_gene30552 Tp57577_TGAC_v2_gene12964 Tp57577_TGAC_v2_gene34004 Tp57577_TGAC_v2_gene3556 Tp57577_TGAC_v2_gene19261 Tp57577_TGAC_v2_gene40864
